A KEGG organism pathway
Organism: Pseudomonas fuscovaginae (Prokaryotes > Bacteria > other Gammaproteobacteria > Pseudomonas)
The steps and any description are KEGG's general ones. This genome's genes are matched to them by orthology.
Only part of this genome's gene assignments is listed here.

Reaction sequence 1 (genes listed for only part of it)
Step 1: L-Tyrosine <=> 3-(4-Hydroxyphenyl)pyruvate. L-Tyrosine + 2-Oxoglutarate <=> 3-(4-Hydroxyphenyl)pyruvate + L-Glutamate (R00734, EC 2.6.1.57, 2.6.1.9). Catalysed by histidinol-phosphate aminotransferase: hisC (NLK61_18335); aromatic-amino-acid transaminase: NLK61_23310.
Step 2: 3-(4-Hydroxyphenyl)pyruvate => Homogentisate. Reaction R02521.
Step 3: Homogentisate => 4-Maleylacetoacetate. Homogentisate + Oxygen <=> 4-Maleylacetoacetate (R02519, EC 1.13.11.5). Catalysed by homogentisate 1,2-dioxygenase: hmgA (NLK61_18495).
Step 4: 4-Maleylacetoacetate <=> 4-Fumarylacetoacetate (R03181, EC 5.2.1.2). Catalysed by maleylacetoacetate isomerase: maiA (NLK61_18505).
Step 5: 4-Fumarylacetoacetate => Acetoacetate + Fumarate. Acetoacetate + Fumarate <=> 4-Fumarylacetoacetate + H2O (R01364, EC 3.7.1.2). Catalysed by fumarylacetoacetase: fahA (NLK61_18500).

Reaction sequence 2 (genes listed for only part of it)
Step 1: 3,4-Dihydroxyphenylacetate <=> 2-Hydroxy-5-carboxymethylmuconate semialdehyde. 3,4-Dihydroxyphenylacetate + Oxygen <=> 2-Hydroxy-5-carboxymethylmuconate semialdehyde (R03303, EC 1.13.11.15). Catalysed by 3,4-dihydroxyphenylacetate 2,3-dioxygenase: hpaD (NLK61_02545).
Step 2: 2-Hydroxy-5-carboxymethylmuconate semialdehyde <=> 5-Carboxymethyl-2-hydroxymuconate. 2-Hydroxy-5-carboxymethylmuconate semialdehyde + NAD+ + H2O <=> 5-Carboxymethyl-2-hydroxymuconate + NADH + H+ (R04418, EC 1.2.1.60). Catalysed by 5-carboxymethyl-2-hydroxymuconic-semialdehyde dehydrogenase: hpaE (NLK61_02540).
Step 3: 5-Carboxymethyl-2-hydroxymuconate => 5-Carboxy-2-oxohept-3-enedioate. Reaction R04379.
Step 4: 5-Carboxy-2-oxohept-3-enedioate => 2-Hydroxyhepta-2,4-dienedioate. 5-Carboxy-2-oxohept-3-enedioate <=> 2-Hydroxyhepta-2,4-dienedioate + CO2 (R04380, EC 4.1.1.68). Catalysed by 5-oxopent-3-ene-1,2,5-tricarboxylate decarboxylase / 2-hydroxyhepta-2,4-diene-1,7-dioate isomerase: NLK61_02535.
Step 5: 2-Hydroxyhepta-2,4-dienedioate <=> 2-Oxohept-3-enedioate. 2-Oxohept-3-enedioate <=> 2-Hydroxyhepta-2,4-dienedioate (R04134, EC 5.3.3.-). Catalysed by 5-oxopent-3-ene-1,2,5-tricarboxylate decarboxylase / 2-hydroxyhepta-2,4-diene-1,7-dioate isomerase: NLK61_02535.

Further reactions
4-Hydroxyphenylacetate => 3,4-Dihydroxyphenylacetate. 4-Hydroxyphenylacetate + Oxygen + NADH + H+ <=> 3,4-Dihydroxyphenylacetate + NAD+ + H2O (R02698, EC 1.14.14.9). Catalysed by 4-hydroxyphenylacetate 3-hydroxylase, reductase component: NLK61_02635.
2-Hydroxyhepta-2,4-dienedioate => 2,4-Dihydroxyhept-2-enedioate. 2-Hydroxyhepta-2,4-dienedioate + H2O <=> 2,4-Dihydroxyhept-2-enedioate (R06897, EC 4.2.1.-). Catalysed by 2-oxo-hept-3-ene-1,7-dioate hydratase: hpaH (NLK61_02560).
2,4-Dihydroxyhept-2-enedioate => Succinate semialdehyde. Succinate semialdehyde + Pyruvate <=> 2,4-Dihydroxyhept-2-enedioate (R01647, EC 4.1.2.52). Catalysed by 4-hydroxy-2-oxoheptanedioate aldolase: hpaI (NLK61_02565), hpaI (NLK61_02975).
2-Oxohept-3-enedioate => 2,4-Dihydroxyhept-2-enedioate. 2-Oxohept-3-enedioate + H2O <=> 2,4-Dihydroxyhept-2-enedioate (R04132, EC 4.2.1.-). Catalysed by 2-oxo-hept-3-ene-1,7-dioate hydratase: hpaH.

Name of this pathway: Tyrosine metabolism - Pseudomonas fuscovaginae
KEGG pathway pfuv00350
Class: Metabolism > Amino acid metabolism
